5-phospho-alpha-D-ribose 1-diphosphate biosynthesis in Chromatocurvus halotolerans

Class: Metabolic intermediate biosynthesis. Proteins placed by automatic annotation (unreviewed entries).

Sub-pathway: 5-phospho-alpha-D-ribose 1-diphosphate from D-ribose 5-phosphate (route I)
Step 1 of 1: ribose-phosphate diphosphokinase (EC 2.7.6.1). Genes: prs (EV688_105218, A0A4R2LAG7)
  D-ribose 5-phosphate + ATP = 5-phospho-alpha-D-ribose 1-diphosphate + AMP + H(+) [RHEA:15609]
